Pathway: Glutathione metabolism - Francisella tularensis subsp. novicida U112
KEGG pathway ftn00480
Organism: Francisella tularensis subsp. novicida U112 (Prokaryotes > Bacteria > other Gammaproteobacteria > Francisella)
Projected from a reference pathway through KEGG orthologs, so not all of it need apply to this organism.
Class: Metabolism > Metabolism of other amino acids

## Glutathione biosynthesis, glutamate => glutathione (module M00118, complete in this genome)
Step 1: L-Glutamate => gamma-L-Glutamyl-L-cysteine. ATP + L-Glutamate + L-Cysteine <=> ADP + Orthophosphate + gamma-L-Glutamyl-L-cysteine (R00894, EC 6.3.2.2). Catalysed by glutamate---cysteine ligase: gshA (FTN_0277).
Step 2: gamma-L-Glutamyl-L-cysteine => Glutathione. ATP + gamma-L-Glutamyl-L-cysteine + Glycine <=> ADP + Orthophosphate + Glutathione (R00497, EC 6.3.2.3). Catalysed by glutathione synthase: gshB (FTN_0804).

## Further reactions
* 5-Oxoproline => L-Glutamate. ATP + 5-Oxoproline + 2 H2O <=> ADP + Orthophosphate + L-Glutamate (R00251, EC 3.5.2.9). Catalysed by 5-oxoprolinase (ATP-hydrolysing) subunit B: FTN_0087.
* NADPH + Glutathione disulfide => NADP+ + Glutathione. 2 Glutathione + NADP+ <=> Glutathione disulfide + NADPH + H+ (R00115, EC 1.8.1.7). Catalysed by glutathione reductase (NADPH): gor (FTN_0834).
* Glutathione => Glutathione disulfide. Hydrogen peroxide + 2 Glutathione <=> Glutathione disulfide + 2 H2O (R00274, EC 1.11.1.9). Catalysed by glutathione peroxidase: FTN_0698.
* Glutathione => Cys-Gly + L-Glutamate. Glutathione + H2O <=> Cys-Gly + L-Glutamate (R00494, EC 3.4.19.13). Catalysed by gamma-glutamyltranspeptidase / glutathione hydrolase: ggt (FTN_1159).
* Cys-Gly => Glycine + L-Cysteine. Cys-Gly + H2O <=> L-Cysteine + Glycine (R00899, EC 3.4.11.1, 3.4.11.2). Catalysed by leucyl aminopeptidase: pepA (FTN_0660), pepB (FTN_0780); aminopeptidase N: pepN (FTN_1768).
* Glutathione + L-Amino acid => (5-L-Glutamyl)-L-amino acid + Cys-Gly. Glutathione + L-Amino acid <=> Cys-Gly + (5-L-Glutamyl)-L-amino acid (R01262, EC 2.3.2.2). Catalysed by gamma-glutamyltranspeptidase / glutathione hydrolase: ggt.
* R-S-Glutathione => R-S-Cysteinylglycine + L-Glutamate. R-S-Glutathione + H2O <=> R-S-Cysteinylglycine + L-Glutamate (R03916, EC 2.3.2.2). Catalysed by gamma-glutamyltranspeptidase / glutathione hydrolase: ggt.
* R-S-Cysteinylglycine => S-Substituted L-cysteine + Glycine. R-S-Cysteinylglycine + H2O <=> S-Substituted L-cysteine + Glycine (R04951, EC 3.4.11.1, 3.4.11.2). Catalysed by leucyl aminopeptidase: pepA, pepB; aminopeptidase N: pepN.
* NADP+ => NADPH. Isocitrate + NADP+ <=> 2-Oxoglutarate + CO2 + NADPH + H+ (R00267, EC 1.1.1.42). Catalysed by isocitrate dehydrogenase: icd (FTN_1434).

## Modules complete in this genome
* Glutathione biosynthesis, glutamate => glutathione (M00118)
